# Lipid metabolism > phytosterol biosynthesis > plant sterol pathway

Organism: Punica granatum
Source: MapMan bin assignment (PLAZA 5.0)

Lipid metabolism > phytosterol biosynthesis > plant sterol pathway > sterol C-24 methyltransferase (3):
- PGR031G0628
- PGR031G0891
- PGR042G3017

Lipid metabolism > phytosterol biosynthesis > plant sterol pathway > obtusifoliol 14-alpha demethylase (1):
PGR102G1656

Lipid metabolism > phytosterol biosynthesis > plant sterol pathway > sterol delta14 reductase (1):
PGR004G1028

Lipid metabolism > phytosterol biosynthesis > plant sterol pathway > sterol delta8-delta7 isomerase (2):
PGR119G0727, PGR119G2305

Lipid metabolism > phytosterol biosynthesis > plant sterol pathway > delta7-sterol C-5 desaturase (1):
PGR042G2240

Lipid metabolism > phytosterol biosynthesis > plant sterol pathway > sterol delta7 reductase (1):
PGR102G2479

Lipid metabolism > phytosterol biosynthesis > plant sterol pathway > sterol delta24 reductase (1):
PGR004G0624

Lipid metabolism > phytosterol biosynthesis > plant sterol pathway > cyclopropylsterol isomerase (CPI) (1):
PGR044G0561

Lipid metabolism > phytosterol biosynthesis > plant sterol pathway > sterol C-22 desaturase (1):
PGR083G1233

Identifier: 5.5.1
Parent bin: Lipid metabolism > phytosterol biosynthesis
Child terms with annotated genes: Lipid metabolism > phytosterol biosynthesis > plant sterol pathway > sterol C-24 methyltransferase (3); Lipid metabolism > phytosterol biosynthesis > plant sterol pathway > obtusifoliol 14-alpha demethylase (1); Lipid metabolism > phytosterol biosynthesis > plant sterol pathway > sterol delta14 reductase (1); Lipid metabolism > phytosterol biosynthesis > plant sterol pathway > sterol delta8-delta7 isomerase (2); Lipid metabolism > phytosterol biosynthesis > plant sterol pathway > delta7-sterol C-5 desaturase (1); Lipid metabolism > phytosterol biosynthesis > plant sterol pathway > sterol delta7 reductase (1); Lipid metabolism > phytosterol biosynthesis > plant sterol pathway > sterol delta24 reductase (1); Lipid metabolism > phytosterol biosynthesis > plant sterol pathway > cyclopropylsterol isomerase (CPI) (1); Lipid metabolism > phytosterol biosynthesis > plant sterol pathway > sterol C-22 desaturase (1)
